Nucleotide Salvage Pathway in Propionimicrobium lymphophilum DSM 4903
Subsystem of EMBL GEMs Propionimicrobium lymphophilum DSM 4903, a genome-scale metabolic model of Propionimicrobium lymphophilum DSM 4903. It holds 60 reactions and 29 genes.
The model file names no subsystems; reactions are grouped by the subsystem or pathway that their identifiers have in BiGG, VMH, KEGG or MetaCyc, so a group may be only a fragment of its pathway.

reaction | equation | compartment | EC | gene rule | PMID
Adenosine deaminase | Adenosine + H+ + H2O => Inosine + Ammonium | cytosol | 3.5.4.4 | WP_028822446.1 | -
Inosine hydrolase | H2O + Inosine => Hypoxanthine + D-Ribose | cytosol | 3.2.2.8 | WP_051176594.1 | -
Hypoxanthine phosphoribosyltransferase (Hypoxanthine) | Hypoxanthine + 5-Phospho-alpha-D-ribose 1-diphosphate => IMP + Diphosphate | cytosol | 2.4.2.8 | WP_016456728.1 or WP_051176539.1 | -
Purine-nucleoside phosphorylase (Deoxyinosine) | Deoxyinosine + Phosphate <=> 2-Deoxy-D-ribose 1-phosphate + Hypoxanthine | cytosol | 2.4.2.4 | - | -
Thymidine phosphorylase | Phosphate + Thymidine <=> 2-Deoxy-D-ribose 1-phosphate + Thymine | cytosol | 2.4.2.4 | - | -
Adenine deaminase | Adenine + H+ + H2O => Hypoxanthine + Ammonium | cytosol | 3.5.4.2 | WP_028822445.1 | -
Adenylate kinase | AMP + ATP <=> 2 ADP | cytosol | 2.7.4.3 | WP_024111052.1 | -
Adentylate kinase (GTP) | AMP + GTP <=> ADP + GDP | cytosol | 2.7.4.4 | WP_024111052.1 | -
Adenosine kinase | Adenosine + ATP => ADP + AMP + H+ | cytosol | 2.7.1.74 | WP_024111052.1 | -
Adenine phosphoribosyltransferase | Adenine + 5-Phospho-alpha-D-ribose 1-diphosphate => AMP + Diphosphate | cytosol | 2.4.2.8 | WP_028822477.1 | -
Ap4A synthetase | 2 ATP + H+ => P1,P4-Bis(5'-adenosyl) tetraphosphate + Diphosphate | cytosol | 2.7.7 | WP_028822282.1 | -
Ap4A hydrolase | P1,P4-Bis(5'-adenosyl) tetraphosphate + H2O => 2 ADP + 2 H+ | cytosol | 3.6.1.41 | - | -
ATP amine hydrolysis (spontaneous) | ATP + H+ + H2O => ITP + Ammonium | cytosol | 3.5.4.18 | none (spontaneous) | -
Adentylate kinase (ITP) | AMP + ITP <=> ADP + IDP | cytosol | - | WP_024111052.1 | -
Nucleoside-triphosphatase (ITP) | H2O + ITP => H+ + IDP + Phosphate | cytosol | 3.6.1.5 | WP_024110544.1 | -
Nucleoside triphosphate pyrophosphorylase (itp) | H2O + ITP => H+ + IMP + Diphosphate | cytosol | 3.6.1.8 | WP_016456457.1 | -
Cytosine deaminase | Cytosine + H+ + H2O => Ammonium + Uracil | cytosol | 3.5.4.1 | WP_081675498.1 | -
Uracil phosphoribosyltransferase | 5-Phospho-alpha-D-ribose 1-diphosphate + Uracil => Diphosphate + UMP | cytosol | 2.4.2.9 | WP_016455091.1 | -
5'-nucleotidase (UMP) | H2O + UMP => Phosphate + Uridine | cytosol | 3.1.3.5 | WP_028821403.1 | -
UMP kinase | ATP + UMP <=> ADP + UDP | cytosol | 2.7.4.4 | WP_028822378.1 or WP_028822504.1 | -
Cytidylate kinase (CMP) | ATP + CMP <=> ADP + CDP | cytosol | 2.7.4.25 | WP_028822504.1 | -
Ribonucleoside-diphosphate reductase (CDP) | CDP + Reduced thioredoxin => DCDP + H2O + Oxidized thioredoxin | cytosol | 1.17.4.1 | WP_028821719.1 or WP_028822084.1 | -
Cytidylate kinase (dCMP) | ATP + DCMP <=> ADP + DCDP | cytosol | 2.7.4.25 | WP_028822504.1 | -
Nucleoside-diphosphate kinase (ATP:dCDP) | ATP + DCDP <=> ADP + DCTP | cytosol | 2.7.4.6 | - | -
DCTP deaminase | DCTP + H+ + H2O => DUTP + Ammonium | cytosol | 3.5.4.13 | WP_028821851.1 | -
DUTP diphosphatase | DUTP + H2O => DUMP + H+ + Diphosphate | cytosol | 3.6.1.23 | WP_028822417.1 | -
5'-nucleotidase (dUMP) | DUMP + H2O => Deoxyuridine + Phosphate | cytosol | 3.1.3.89 | WP_028821403.1 | -
Deoxyuridine kinase (ATP:Deoxyuridine) | ATP + Deoxyuridine => ADP + DUMP + H+ | cytosol | 2.7.1.21 | - | -
Thymidylate synthase | DUMP + 5,10-Methylenetetrahydrofolate => 7,8-Dihydrofolate + DTMP | cytosol | 2.1.1.45 | WP_024110971.1 | -
DTMP kinase | ATP + DTMP <=> ADP + DTDP | cytosol | 2.7.4.9 | WP_028821436.1 | -
Nucleoside-diphosphate kinase (ATP:dTDP) | ATP + DTDP <=> ADP + DTTP | cytosol | 2.7.4.6 | - | -
5'-nucleotidase (dTMP) | DTMP + H2O => Phosphate + Thymidine | cytosol | 3.1.3.89 | WP_028821403.1 | -
Uridylate kinase (dUMP) | ATP + DUMP <=> ADP + DUDP | cytosol | 2.7.4.9 | WP_028821436.1 or WP_028822504.1 | -
Nucleoside triphosphate pyrophosphorylase (dctp) | DCTP + H2O => DCMP + H+ + Diphosphate | cytosol | 3.6.1.65 | WP_028821550.1 or WP_028821880.1 | -
Deoxyadenosine deaminase | Deoxyadenosine + H+ + H2O => Deoxyinosine + Ammonium | cytosol | 3.5.4.4 | WP_028822446.1 | -
Deoxyadenylate kinase | ATP + DAMP <=> ADP + DADP | cytosol | 2.7.4.3 | WP_024111052.1 or WP_028821711.1 | -
GTP diphosphohydrolase | GTP + 2 H2O => GMP + 2 H+ + 2 Phosphate | cytosol | 3.6.1.5 | WP_028822478.1 | -
Guanylate kinase (GMP:ATP) | ATP + GMP <=> ADP + GDP | cytosol | 2.7.4.8 | WP_016455975.1 | -
GTP amine hydrolysis (spontaneous) | GTP + H+ + H2O => Ammonium + XTP | cytosol | - | none (spontaneous) | -
Nucleoside triphosphate pyrophosphorylase (xtp) | H2O + XTP => H+ + Diphosphate + Xanthosine 5'-phosphate | cytosol | 3.6.1.66 | WP_016456457.1 | -
Guanine phosphoribosyltransferase | Guanine + 5-Phospho-alpha-D-ribose 1-diphosphate => GMP + Diphosphate | cytosol | 2.4.2.8 | WP_051176539.1 | -
Nicotinate-nucleotide adenylyltransferase | ATP + H+ + Nicotinate D-ribonucleotide <=> Deamino-NAD+ + Diphosphate | cytosol | 2.7.7.18 | WP_051176771.1 | -
Nucleoside-triphosphatase (GTP) | GTP + H2O => GDP + H+ + Phosphate | cytosol | 3.6.5.6 | WP_024110544.1 | -
Nucleoside-triphosphatase (CTP) | CTP + H2O => CDP + H+ + Phosphate | cytosol | 3.6.1.5 | WP_024110544.1 | -
Nucleoside triphosphate pyrophosphorylase (gtp) | GTP + H2O => GMP + H+ + Diphosphate | cytosol | 3.6.1.8 | WP_028821880.1 | -
Nucleoside triphosphate pyrophosphorylase (ctp) | CTP + H2O => CMP + H+ + Diphosphate | cytosol | 3.6.1.8 | WP_028821550.1 or WP_028821880.1 | -
Pyruvate kinase(2) | H+ + Phosphoenolpyruvate + UDP => Pyruvate + UTP | cytosol | 2.7.1.40 | - | -
Ribonucleoside triphosphate reductase  UTP | Reduced thioredoxin + UTP => DUTP + H2O + Oxidized thioredoxin | cytosol | 1.17.4.2 | WP_051176579.1 | -
Ribonucleoside-diphosphate reductase (ADP) | ADP + Reduced thioredoxin => DADP + H2O + Oxidized thioredoxin | cytosol | 1.17.4.1 | WP_028821719.1 or WP_028822084.1 | -
Ribonucleoside-diphosphate reductase (GDP) | GDP + Reduced thioredoxin => DGDP + H2O + Oxidized thioredoxin | cytosol | 1.17.4.1 | WP_028821719.1 or WP_028822084.1 | -
Deoxyguanylate kinase (dGMP:ATP) | ATP + DGMP <=> ADP + DGDP | cytosol | 2.7.4.8 | WP_016455975.1 | -
Nucleoside-diphosphate kinase (ATP:dGDP) | ATP + DGDP <=> ADP + DGTP | cytosol | 2.7.4.6 | - | -
Nucleoside triphosphate pyrophosphorylase (dgtp) | DGTP + H2O => DGMP + H+ + Diphosphate | cytosol | 3.6.1.19 | WP_028821880.1 | -
Nucleoside triphosphate tripolyhydrolase | DGTP + H2O => Deoxyguanosine + Inorganic triphosphate | cytosol | 3.1.5.1 | WP_028822598.1 | -
Ribonucleoside-diphosphate reductase (UDP) | Reduced thioredoxin + UDP => DUDP + H2O + Oxidized thioredoxin | cytosol | 1.17.4.1 | WP_028821719.1 or WP_028822084.1 | -
Ribonucleoside triphosphate reductase  ATP | ATP + Reduced thioredoxin => DATP + H2O + Oxidized thioredoxin | cytosol | 1.17.4.2 | WP_051176579.1 | -
Ribonucleoside triphosphate reductase  GTP | GTP + Reduced thioredoxin => DGTP + H2O + Oxidized thioredoxin | cytosol | 1.17.4.2 | WP_051176579.1 | -
Ribonucleoside triphosphate reductase  CTP | CTP + Reduced thioredoxin => DCTP + H2O + Oxidized thioredoxin | cytosol | 1.17.4.2 | WP_051176579.1 | -
Xanthosine hydrolase | H2O + Xanthosine => D-Ribose + Xanthine | cytosol | 3.2.2.1 | WP_051176594.1 | -
Xanthine phosphoribosyltransferase | 5-Phospho-alpha-D-ribose 1-diphosphate + Xanthine => Diphosphate + Xanthosine 5'-phosphate | cytosol | 2.4.2.8 | WP_051176539.1 | -

Genes: WP_028822446.1, WP_028822445.1, WP_024111052.1, WP_028822477.1, WP_028822282.1, WP_081675498.1, WP_028822504.1, WP_028821711.1, WP_028821851.1, WP_016455975.1, WP_028821436.1, WP_028822417.1, WP_028822478.1, WP_051176539.1, WP_016456728.1, WP_051176594.1, WP_051176771.1, WP_028821403.1, WP_024110544.1, WP_028821880.1, WP_016456457.1, WP_028821550.1, WP_028822598.1, WP_028821719.1, WP_028822084.1, WP_051176579.1, WP_024110971.1, WP_028822378.1, WP_016455091.1